A KEGG organism pathway
Organism: Rattus norvegicus (rat) (Eukaryotes > Animals > Mammals > Rodents)
Projected from a reference pathway through KEGG orthologs, so not all of it need apply to this organism.

## Interactions and regulation (reference wiring, genes placed by orthology)
  Key: -> activation, -| inhibition, => induced expression, =| repressed expression, --- binding, -+- dissociation, ..> indirect effect, -/- lost interaction, ... state change.
  Ptch1 -| Smo
  Smurf2/Smurf1 -> Ptch1
  Stk36 -| Sufu
  Grk5/Grk6/Grk4 -> Smo (phosphorylation)
  Prkaca/Prkacb -> Smo (phosphorylation)
  Csnk1a1 group (Csnk1a1, Csnk1g1, Csnk1g3, Csnk1g2, Csnk1e) -> Smo (phosphorylation)

## Genes
  Gsk3b (84027): glycogen synthase kinase-3 beta [K03083; EC 2.7.11.26]
  Skp1 (287280): S-phase kinase-associated protein 1 [K03094]
  Cul1 (362356): cullin-1 [K03347]
  Fbxw11 (303024): F-box/WD repeat-containing protein 11 [K03362]
  Btrc (361765): F-box/WD repeat-containing protein 1A [K03362]
  Rbx1 (300084): E3 ubiquitin-protein ligase RBX1 [K03868; EC 2.3.2.32]
  Cul3 (301555): cullin-3 [K03869]
  Prkaca (25636): cAMP-dependent protein kinase catalytic subunit alpha [K04345; EC 2.7.11.11]
  Prkacb (293508): cAMP-dependent protein kinase catalytic subunit beta [K04345; EC 2.7.11.11]
  Bmp4 (25296): bone morphogenetic protein 4 precursor [K04662]
  Smurf2 (303614): E3 ubiquitin-protein ligase SMURF2 [K04678; EC 2.3.2.26]
  Smurf1 (690516): E3 ubiquitin-protein ligase SMURF1 [K04678; EC 2.3.2.26]
  Ptch1 (89830): protein patched homolog 1 isoform 2 [K06225]
  Smo (25273): smoothened homolog precursor [K06226]
  Stk36 (301516): serine/threonine-protein kinase 36 [K06228; EC 2.7.11.1]
  Sufu (361769): suppressor of fused homolog [K06229]
  Grk5 (59075): G protein-coupled receptor kinase 5 [K08291; EC 2.7.11.16]
  Grk6 (59076): G protein-coupled receptor kinase 6 isoform c [K08291; EC 2.7.11.16]
  Grk4 (59077): G protein-coupled receptor kinase 4 [K08291; EC 2.7.11.16]
  Csnk1a1 (113927): casein kinase I isoform alpha [K08957; EC 2.7.11.1]
  Csnk1g1 (64086): casein kinase I isoform gamma-1 [K08958; EC 2.7.11.1]
  Csnk1g3 (64823): casein kinase I isoform gamma-3 [K08958; EC 2.7.11.1]
  Csnk1g2 (65278): casein kinase I isoform gamma-2 isoform 1 [K08958; EC 2.7.11.1]
  Csnk1e (58822): casein kinase I [K08960; EC 2.7.11.1]
  En2 (499964): homeobox protein engrailed [K09319]
  En1 (685360): homeobox protein engrailed [K09319]
  Spop (287643): speckle-type POZ protein [K10523]
  Spopl (296532): speckle-type POZ protein-like [K10523]
  Hhat (289344): protein-cysteine N-palmitoyltransferase HHAT isoform X1 [K24678; EC 2.3.1.-]
  Disp1 (289338): protein dispatched homolog 1 [K24680]

This pathway is Hedgehog signaling pathway - fly - Rattus norvegicus (rat).
KEGG pathway rno04341
Class: Environmental Information Processing > Signal transduction

Hedgehog (Hh) signaling plays essential roles in embryonic development and adult tissue homeostasis. It is first elucidated by genetic studies in Drosophila and the core of the Hh signaling pathway is conserved in evolution. The Hh signaling components include an important complex composed of Cos2, Fu, SuFu and Ci. In the absence of Hh, Ptc inhibits Smo and the complex promotes the formation of the Ci's repressor form CiR. In the presentation of Hh, binding Hh to Ptc relieves Smo repression, which results in Ci's activation and then the increased transcription of Hh target genes in the nucleus.
